Organism: Lacticaseibacillus nasuensis JCM 17158. Proteins placed by automatic annotation (unreviewed entries).

Other members. Genes: acpP (FD02_GL000919, A0A0R1JSQ5)

Pathway: fatty acid biosynthesis (lipid metabolism) in Lacticaseibacillus nasuensis JCM 17158.
